A KEGG organism pathway
Organism: Rhodopseudomonas sp. BAL398 (Prokaryotes > Bacteria > Alphaproteobacteria > Rhodopseudomonas)
Projected from a reference pathway through KEGG orthologs, so not all of it need apply to this organism.
Only part of this genome's gene assignments is listed here.

[Genes]
* metH (RBJ75_01110): 5-methyltetrahydrofolate--homocysteine methyltransferase [K00548; EC 2.1.1.13]

Name of this pathway: Folate transport and metabolism - Rhodopseudomonas sp. BAL398
KEGG pathway rhol04981
Class: Organismal Systems > Digestive system
